Organism: Bradyrhizobium stylosanthis. Proteins placed by automatic annotation (unreviewed entries).

Sub-pathway: 1-deoxy-D-xylulose 5-phosphate from D-glyceraldehyde 3-phosphate and pyruvate
Step 1 of 1: 1-deoxy-D-xylulose-5-phosphate synthase (EC 2.2.1.7). Genes: dxs (FBZ96_108369, A0A560DBX8)
  D-glyceraldehyde 3-phosphate + pyruvate + H(+) = 1-deoxy-D-xylulose 5-phosphate + CO2 [RHEA:12605]

Pathway: 1-deoxy-D-xylulose 5-phosphate biosynthesis (metabolic intermediate biosynthesis) in Bradyrhizobium stylosanthis.
